L-valine biosynthesis in Fimbriimonas ginsengisoli Gsoil 348

Class: Amino-acid biosynthesis. Proteins placed by automatic annotation (unreviewed entries).

Sub-pathway: L-valine from pyruvate
Step 1 of 4: acetolactate synthase (EC 2.2.1.6). Genes: OP10G_0209 (A0A068NJG9), OP10G_0211 (A0A068NPT3)
  2 pyruvate + H(+) = (2S)-2-acetolactate + CO2 [RHEA:25249]
Step 2 of 4: ketol-acid reductoisomerase (NADP(+)) (EC 1.1.1.86); ketol-acid reductoisomerase [NAD(P)(+)] (EC 1.1.1.383). Genes: ilvC (OP10G_0213, A0A068NJC1)
  (2R)-2,3-dihydroxy-3-methylbutanoate + NADP(+) = (2S)-2-acetolactate + NADPH + H(+) [RHEA:22068]
  (2R,3R)-2,3-dihydroxy-3-methylpentanoate + NADP(+) = (S)-2-ethyl-2-hydroxy-3-oxobutanoate + NADPH + H(+) [RHEA:13493]
Step 3 of 4: dihydroxy-acid dehydratase (EC 4.2.1.9). Genes: ilvD (OP10G_0218, A0A068NJC3)
  (2R)-2,3-dihydroxy-3-methylbutanoate = 3-methyl-2-oxobutanoate + H2O [RHEA:24809]
  (2R,3R)-2,3-dihydroxy-3-methylpentanoate = (S)-3-methyl-2-oxopentanoate + H2O [RHEA:27694]
Step 4 of 4: branched-chain-amino-acid transaminase (EC 2.6.1.42). Genes: ilvE (OP10G_4677, A0A068NYE4)
  L-leucine + 2-oxoglutarate = 4-methyl-2-oxopentanoate + L-glutamate [RHEA:18321]
  L-valine + 2-oxoglutarate = 3-methyl-2-oxobutanoate + L-glutamate [RHEA:24813]
  L-isoleucine + 2-oxoglutarate = (S)-3-methyl-2-oxopentanoate + L-glutamate [RHEA:24801]
